Pathway: Glycolysis / Gluconeogenesis - Chitinophaga caseinilytica KACC 19118
KEGG pathway cnca00010
Organism: Chitinophaga caseinilytica KACC 19118
Projected from a reference pathway through KEGG orthologs, so not all of it need apply to this organism.
Only part of this genome's gene assignments is listed here.
Class: Metabolism > Carbohydrate metabolism

Reactions:
  Phosphoenolpyruvate => Pyruvate. ATP + Pyruvate <=> ADP + Phosphoenolpyruvate (R00200, EC 2.7.1.40). Catalysed by pyruvate kinase: pyk (WJU22_12260).
  Enzyme N6-(dihydrolipoyl)lysine <=> Enzyme N6-(lipoyl)lysine. Enzyme N6-(dihydrolipoyl)lysine + NAD+ <=> Enzyme N6-(lipoyl)lysine + NADH + H+ (R07618, EC 1.8.1.4). Catalysed by dihydrolipoyl dehydrogenase: lpdA (WJU22_05220), lpdA (WJU22_23470).
  Acetate => Acetyl-CoA. ATP + Acetate + CoA <=> AMP + Diphosphate + Acetyl-CoA (R00235, EC 6.2.1.1). Catalysed by acetyl-CoA synthetase: acs (WJU22_03740).
